(R)-pantothenate biosynthesis in Parasutterella excrementihominis YIT 11859

Class: Cofactor biosynthesis. Proteins placed by automatic annotation (unreviewed entries).

Sub-pathway: (R)-pantoate from 3-methyl-2-oxobutanoate
Step 1 of 2: 3-methyl-2-oxobutanoate hydroxymethyltransferase (EC 2.1.2.11). Genes: panB (HMPREF9439_00703, F3QIF6)
  (6R)-5,10-methylene-5,6,7,8-tetrahydrofolate + 3-methyl-2-oxobutanoate + H2O = 2-dehydropantoate + (6S)-5,6,7,8-tetrahydrofolate [RHEA:11824]
Step 2 of 2: 2-dehydropantoate 2-reductase (EC 1.1.1.169). Genes: HMPREF9439_00938 (F3QJ38)
  (R)-pantoate + NADP(+) = 2-dehydropantoate + NADPH + H(+) [RHEA:16233]

Sub-pathway: beta-alanine from L-aspartate
Step 1 of 1: aspartate 1-decarboxylase (EC 4.1.1.11). Genes: panD (HMPREF9439_01761, F3QLE3)
  L-aspartate + H(+) = beta-alanine + CO2 [RHEA:19497]

Sub-pathway: (R)-pantothenate from (R)-pantoate and beta-alanine
Step 1 of 1: pantoate--beta-alanine ligase (AMP-forming) (EC 6.3.2.1). Genes: panC (HMPREF9439_00704, F3QIF7)
  (R)-pantoate + beta-alanine + ATP = (R)-pantothenate + AMP + diphosphate + H(+) [RHEA:10912]
